(S)-allantoin degradation in Kibdelosporangium phytohabitans

Class: Nitrogen metabolism. Proteins placed by automatic annotation (unreviewed entries).

Sub-pathway: (S)-ureidoglycolate from allantoate (aminidohydrolase route)
Step 1 of 1: allantoicase (EC 3.5.3.4). Genes: alc (AOZ06_19840, A0A0N9HYS3), alc (AOZ06_44830, A0A0N9I9H3)
  allantoate + H2O = (S)-ureidoglycolate + urea [RHEA:11016]
